Lysine biosynthesis II

Organism: Nymphaea colorata
Source: Plant Reactome R-NCO-1119283; GO: obsolete L-lysine biosynthetic process via diaminopimelate and L-2-acetamido-6-oxoheptanedioate (GO:0033360)

Inferred computationally, by protein orthology, from the curated rice pathway; names of forms and residue numbers follow that pathway's proteins.

Parent pathway: Amino acid biosynthesis

Steps, following the curated links (steps without a link are placed after those that make their inputs):

Reaction 1: aspartate kinase
L-Asp + ATP → L-aspartyl-4-phosphate + ADP
Location: cytosol
Catalyst: aspartate kinase, aspartate kinase activity (EC 2.7.2.4)
Where:
  L-Asp = L-aspartate(1-)
  L-aspartyl-4-phosphate = 4-phospho-L-aspartic acid
  aspartate kinase = any of Homologues of aspartokinase (LOC_OS03G63330.1), NC6G0156690
  Homologues of aspartokinase (LOC_OS03G63330.1) = any of NC2G0294480, NC7G0236520
Next: step 2
Leads on, in another pathway, to: aspartate-semialdehyde dehydrogenase plastidic (in Lysine biosynthesis VI)

Reaction 2: aspartate-semialdehyde dehydrogenase
L-aspartyl-4-phosphate + NADPH + H+ → L-aspartate-semialdehyde + NADP+ + Pi
Location: cytosol
Catalyst: aspartate-semialdehyde dehydrogenase, aspartate-semialdehyde dehydrogenase (NADP+) activity (EC 1.2.1.11)
Where:
  L-aspartate-semialdehyde = L-aspartic 4-semialdehyde
  aspartate-semialdehyde dehydrogenase = any of NC4G0030660, NC11G0121070
Next: step 3
Leads on, in another pathway, to: homoserine dehydrogenase (in Homoserine biosynthesis)

Reaction 3: dihydrodipicolinate synthase
L-aspartate-semialdehyde + PYR → L-2,3-dihydrodipicolinate + 2 H2O
Location: cytosol
Catalyst: Homologues of dihydrodipicolinate synthase (LOC_OS04G48540.1), 4-hydroxy-tetrahydrodipicolinate synthase activity (EC 4.3.3.7)
Where:
  PYR = pyruvate
  L-2,3-dihydrodipicolinate = (S)-2,3-dihydrodipicolinic acid
  Homologues of dihydrodipicolinate synthase (LOC_OS04G48540.1) = any of NC4G0019750, NC12G0094030
Next: step 4
Leads on, in another pathway, to: dihydrodipicolinate reductase plastidic (in Lysine biosynthesis VI)

Reaction 4: dihydrodipicolinate reductase
L-2,3-dihydrodipicolinate + NAD(P)H + H+ → tetrahydrodipicolinate + NAD(P)+
Location: cytosol
Catalyst: dihydrodipicolinate reductase, 4-hydroxy-tetrahydrodipicolinate reductase activity (EC 1.17.1.8)
Where:
  NAD(P)H = any of NADH, NADPH
  tetrahydrodipicolinate = (S)-2,3,4,5-tetrahydrodipicolinate(2-)
  NAD(P)+ = any of NAD+, NADP+
  dihydrodipicolinate reductase = any of NC2G0035830, NC4G0030660, NC2G0036550, NC9G0275080, Homologues of glyceraldehyde-3-phosphate dehydrogenase (LOC_OS04G40950.1), Homologues of glyceraldehyde-3-phosphate dehydrogenase (LOC_OS06G45590.1), Homologues of glyceraldehyde-3-phosphate dehydrogenase (LOC_OS08G03290.1)
  Homologues of glyceraldehyde-3-phosphate dehydrogenase (LOC_OS04G40950.1) = any of NC2G0004170, NC3G0206710
  Homologues of glyceraldehyde-3-phosphate dehydrogenase (LOC_OS06G45590.1) = any of NC12G0187590, NC4G0238990
  Homologues of glyceraldehyde-3-phosphate dehydrogenase (LOC_OS08G03290.1) = any of NC2G0004170, NC3G0206710
Leads on, in another pathway, to: diaminopimelate aminotransferase plastidic (in Lysine biosynthesis VI)

Reaction 5: diaminopimelate decarboxylase
meso-diaminopimelate → CO2 + L-Lys
Location: cytosol
Catalyst: NC2G0010120, diaminopimelate decarboxylase activity (EC 4.1.1.20)
Where:
  meso-diaminopimelate = meso-2,6-diaminopimelic acid
  L-Lys = L-lysinium(1+)

Genes (15): NC11G0121070, NC12G0094030, NC12G0187590, NC2G0004170, NC2G0010120, NC2G0035830, NC2G0036550, NC2G0294480, NC3G0206710, NC4G0019750, NC4G0030660, NC4G0238990, NC6G0156690, NC7G0236520, NC9G0275080